Cellulose degradation in Fusarium mexicanum

Class: Glycan metabolism. Proteins placed by automatic annotation (unreviewed entries).

Other members. Genes: FMEXI_12388 (A0A8H5I8L7), FMEXI_12192 (A0A8H5I9D5), FMEXI_12119 (A0A8H5I9Y4), FMEXI_6534 (A0A8H5IXA7), FMEXI_5976 (A0A8H5IZN0), FMEXI_5431 (A0A8H5J281), FMEXI_2764 (A0A8H5JC39), FMEXI_825 (A0A8H5JKS2), FMEXI_274 (A0A8H5JQR8), FMEXI_13506 (A0A8H5MJT2), FMEXI_5380 (A0A8H5MYD3), FMEXI_3708 (A0A8H5N3F2), FMEXI_330 (A0A8H5NBD0)
